Organism: Lysobacter enzymogenes M497-1, genome GCF_002355975.1 (Gammaproteobacteria); 10 of 11 orthologous groups of one pathway present.

- PrsA, Phosphoribosylpyrophosphate synthetase (COG0462; EC 2.7.6.1): LEN_RS06515 (WP_074863171.1, 319 aa)
  D-ribose 5-phosphate + ATP = 5-phospho-alpha-D-ribose 1-diphosphate + AMP + H(+)
- HisG, ATP phosphoribosyltransferase (COG0040; EC 2.4.2.17): LEN_RS15265 (WP_096379015.1, 304 aa)
  1-(5-phospho-beta-D-ribosyl)-ATP + diphosphate = 5-phospho-alpha-D-ribose 1-diphosphate + ATP
- HisI2, Phosphoribosyl-ATP pyrophosphohydrolase (COG0140; EC 3.6.1.31): LEN_RS15230 (WP_096379010.1, 219 aa)
  1-(5-phospho-beta-D-ribosyl)-ATP + H2O = 1-(5-phospho-beta-D-ribosyl)-5'-AMP + diphosphate + H(+)
- HisI1, Phosphoribosyl-AMP cyclohydrolase (COG0139; EC 3.5.4.19): LEN_RS15230 (WP_096379010.1, 219 aa)
  1-(5-phospho-beta-D-ribosyl)-5'-AMP + H2O = 1-(5-phospho-beta-D-ribosyl)-5-[(5-phospho-beta-D-ribosylamino)methylideneamino]imidazole-4-carboxamide
- HisA, Phosphoribosylformimino-5-aminoimidazole carboxamide ribonucleotide (ProFAR) isomerase (COG0106; EC 5.3.1.16): LEN_RS15240 (WP_074867287.1, 249 aa)
  1-(5-phospho-beta-D-ribosyl)-5-[(5-phospho-beta-D-ribosylamino)methylideneamino]imidazole-4-carboxamide = 5-[(5-phospho-1-deoxy-D-ribulos-1-ylimino)methylamino]-1-(5-phospho-beta-D-ribosyl)imidazole-4-carboxamide
- HisF, Imidazole glycerol-phosphate, synthase subunit (COG0107; EC 4.3.2.10): LEN_RS15235 (WP_096379011.1, 269 aa)
  5-[(5-phospho-1-deoxy-D-ribulos-1-ylimino)methylamino]-1-(5-phospho-beta-D-ribosyl)imidazole-4-carboxamide + L-glutamine = D-erythro-1-(imidazol-4-yl)glycerol 3-phosphate + 5-amino-1-(5-phospho-beta-D-ribosyl)imidazole-4-carboxamide + L-glutamate + H(+)
- HisH, Imidazole glycerol-phosphate synthase, glutamine amidotransferase subunit (COG0118; EC 4.3.2.10): LEN_RS15245 (WP_096379012.1, 202 aa)
  5-[(5-phospho-1-deoxy-D-ribulos-1-ylimino)methylamino]-1-(5-phospho-beta-D-ribosyl)imidazole-4-carboxamide + L-glutamine = D-erythro-1-(imidazol-4-yl)glycerol 3-phosphate + 5-amino-1-(5-phospho-beta-D-ribosyl)imidazole-4-carboxamide + L-glutamate + H(+)
- HisB2, Imidazole glycerol-phosphate dehydratase (COG0131; EC 4.2.1.19): LEN_RS15250 (WP_096379013.1, 378 aa)
  D-erythro-1-(imidazol-4-yl)glycerol 3-phosphate = 3-(imidazol-4-yl)-2-oxopropyl phosphate + H2O
- HisB1/GmhB, Histidinol phosphatase, HAD superfamily (COG0241; EC 3.1.3.15): LEN_RS15250 (WP_096379013.1, 378 aa)
  L-histidinol phosphate + H2O = L-histidinol + phosphate
- HisD, Histidinol dehydrogenase (COG0141; EC 1.1.1.23): LEN_RS15260 (WP_096383567.1, 441 aa)
  L-histidinol + 2 NAD(+) + H2O = L-histidine + 2 NADH + 3 H(+)
Not found in this genome: HIS2 (COG1387)

Pathway or system: Histidine biosynthesis.
